Nitrate reduction (assimilation) in Methylobacter tundripaludum

Class: Nitrogen metabolism. Proteins placed by automatic annotation (unreviewed entries).

Other members. Genes: B0F88_10679 (A0A2S6H2S9)
